Vitamin B5 (pantothenate) metabolism

Organism: Rattus norvegicus
Source: Reactome R-RNO-199220; GO: pantothenate metabolic process (GO:0015939)

Inferred computationally, by protein orthology, from the curated human pathway; names of forms and residue numbers follow that pathway's proteins.

Part of: Metabolism of water-soluble vitamins and cofactors
Sub-pathways:
- Coenzyme A biosynthesis

References, PMID: 2981478, 12815048

Steps (the source gives no order; links and order are inferred where one step's product is used by another):

(1) Vanin hydrolyses pantetheine to PanK, 2AET
Reaction: Pantetheine => PanK + 2AET
Location: extracellular region
Enzyme or catalyst: VNN1 [plasma membrane], pantetheine hydrolase activity (EC 3.5.1.92)
Where:
  PanK = (R)-pantothenate
  2AET = cysteaminium
References, PMID: 22155241, 8934567, 11491533, 10567687, 32234503, 25478849
Follows, from another pathway: PANK1/3 phosphorylate PanK (in Coenzyme A biosynthesis)
Followed by: step 2

(2) SLC5A6 cotransports extracellular PanK and 2Na+ to cytosol
Reaction: PanK [extracellular region] + 2 Na+ [extracellular region] => PanK [cytosol] + 2 Na+ [cytosol]
Enzyme or catalyst: SLC5A6:PDZD11 [plasma membrane], sodium-dependent multivitamin transmembrane transporter activity
Where:
  SLC5A6:PDZD11 = complex of SLC5A6, A0A8I6A9Z8
References, PMID: 10329687, 10334869, 9516450, 21183659
Leads on, in another pathway, to: PANK1/3 phosphorylate PanK (in Coenzyme A biosynthesis); PANK2 phosphorylates PanK (in Coenzyme A biosynthesis)

(3) ADP(in) + CoA(out) => ADP(out) + CoA(in)
Reaction: CoA-SH [cytosol] + ADP [mitochondrial matrix] => CoA [mitochondrial matrix] + ADP [cytosol]
Enzyme or catalyst: Slc25a42 [mitochondrial inner membrane], coenzyme A transmembrane transporter activity
Where:
  CoA-SH = coenzyme A(4-)
  CoA = coenzyme A(4-)
References, PMID: 36983025, 19429682
Follows, from another pathway: COASY phosphorylates DP-CoA (in Coenzyme A biosynthesis)

(4) CoA(out) <=> CoA(in)
Reaction: CoA-SH [cytosol] => CoA [mitochondrial matrix]
Enzyme or catalyst: Slc25a16 [mitochondrial inner membrane], coenzyme A transmembrane transporter activity
References, PMID: 11158296, 32234503, 17242360
Follows, from another pathway: COASY phosphorylates DP-CoA (in Coenzyme A biosynthesis)

(5) PANK4 hydrolyzes PPANT to pantetheine
Reaction: PPANT + H2O => Pantetheine + Pi
Location: cytosol
Enzyme or catalyst: PANK4, phosphatase activity (EC 3.1.3)
Where:
  PPANT = D-pantetheine 4'-phosphate(2-)
References, PMID: 27322068, 32234503
Follows, from another pathway: 3xPPCDC:3FMN decarboxylates PPC (in Coenzyme A biosynthesis)

(6) Phosphopantetheine conjugation of the ACP domain of FAS
Reaction: FASN + CoA-SH => PAP + phospho-FASN (Fasn)
Location: cytosol
Enzyme or catalyst: Aasdhppt, holo-[acyl-carrier-protein] synthase activity (EC 2.7.8.7)
Where:
  PAP = adenosine 3',5'-bismonophosphate(4-)
  phospho-FASN (Fasn): with O-phosphopantetheine-L-serine at 2156
References, PMID: 11286508, 12815048
Follows, from another pathway: COASY phosphorylates DP-CoA (in Coenzyme A biosynthesis)

Participating genes (sub-pathways included) (15): A0A8I6A9Z8, Aasdhppt, Coasy, Dcakd, Fasn, Pank1, Pank2, Pank3, Pank4, Ppcdc, Ppcs, Slc25a16, Slc25a42, Slc5a6, Vnn1